# RNA biosynthesis > DNA-dependent RNA polymerase (Pol) complexes > Pol II catalytic components > subunit 1

Organism: Oryza sativa ssp. indica
Source: MapMan bin assignment (PLAZA 5.0)

Genes assigned to this bin (3):
- OsR498G0509746000.01
- OsR498G0815219000.01
- OsR498G0815217400.01

Identifier: 15.1.2.1
Parent bin: RNA biosynthesis > DNA-dependent RNA polymerase (Pol) complexes > Pol II catalytic components
